DNA damage response > photoreactivation > 6-4-type photolyase (UVR3)
Saccharum spontaneum, MapMan bin assignment (PLAZA 5.0)

Identifier: 14.9.1
Parent bin: DNA damage response > photoreactivation

Genes assigned to this bin (2):
- Sspon.04G0015350-2B
- Sspon.04G0015350-3D
